# Phenylalanine metabolism - Myotis yumanensis (Yuma myotis)
KEGG pathway myum00360
Organism: Myotis yumanensis (Yuma myotis) (Eukaryotes > Animals > Mammals > Chiroptera)
Genes are placed on KEGG's reference pathway by orthology. The organism may not use every step.
Class: Metabolism > Amino acid metabolism

Reactions
- Phenylacetyl-CoA => Phenylacetylglycine. Phenylacetyl-CoA + Glycine <=> Phenylacetylglycine + CoA (R05841, EC 2.3.1.192). Catalysed by glycine N-phenylacetyltransferase: 139018970.
- Phenylpyruvate <=> L-Phenylalanine. L-Phenylalanine + 2-Oxoglutarate <=> Phenylpyruvate + L-Glutamate (R00694, EC 2.6.1.1, 2.6.1.5). Catalysed by tyrosine aminotransferase: TAT (138996894); aspartate aminotransferase, cytoplasmic: GOT1L1 (139004882), GOT1 (139021828); aspartate aminotransferase, mitochondrial: GOT2 (138996739).
- Phenylacetaldehyde <=> Phenylacetic acid. Phenylacetaldehyde + NAD+ + H2O <=> Phenylacetic acid + NADH + H+ (R02536, EC 1.2.1.5). Catalysed by aldehyde dehydrogenase (NAD(P)+): ALDH3A1 (138994190), 139018824, ALDH3B1 (139018827).
- Phenylacetaldehyde <=> Phenylacetic acid. Phenylacetaldehyde + NADP+ + H2O <=> Phenylacetic acid + NADPH + H+ (R02537, EC 1.2.1.5). Catalysed by aldehyde dehydrogenase (NAD(P)+): ALDH3A1, 139018824, ALDH3B1.
- Phenylpyruvate <=> 2-Hydroxy-3-phenylpropenoate (R01378, EC 5.3.2.1). Catalysed by phenylpyruvate tautomerase: MIF (138997663).
- L-Phenylalanine => Phenylpyruvate. L-Phenylalanine + H2O + Oxygen <=> Phenylpyruvate + Ammonia + Hydrogen peroxide (R00689, EC 1.4.3.2). Catalysed by L-amino-acid oxidase: IL4I1 (139000097), 139002384.
- L-Phenylalanine => Phenethylamine. L-Phenylalanine <=> Phenethylamine + CO2 (R00699, EC 4.1.1.28). Catalysed by aromatic-L-amino-acid/L-tryptophan decarboxylase: DDC (139016589).
- Phenethylamine <=> Phenylacetaldehyde. Phenethylamine + Oxygen + H2O <=> Phenylacetaldehyde + Ammonia + Hydrogen peroxide (R02613, EC 1.4.3.21). Catalysed by primary-amine oxidase: AOC2 (138993757), AOC3 (138994084), 138994382.
- L-Phenylalanine => L-Tyrosine. Tetrahydrobiopterin + L-Phenylalanine + Oxygen <=> Dihydrobiopterin + L-Tyrosine + H2O (R01795, EC 1.14.16.1). Catalysed by phenylalanine-4-hydroxylase: PAH (139007461).
